(R)-pantothenate biosynthesis in Gellertiella hungarica

Class: Cofactor biosynthesis. Proteins placed by automatic annotation (unreviewed entries).

Sub-pathway: (R)-pantoate from 3-methyl-2-oxobutanoate
Step 1 of 2: 3-methyl-2-oxobutanoate hydroxymethyltransferase (EC 2.1.2.11). Genes: panB (GGR23_000735, A0A7W6J2I9)
  (6R)-5,10-methylene-5,6,7,8-tetrahydrofolate + 3-methyl-2-oxobutanoate + H2O = 2-dehydropantoate + (6S)-5,6,7,8-tetrahydrofolate [RHEA:11824]

Sub-pathway: (R)-pantothenate from (R)-pantoate and beta-alanine
Step 1 of 1: pantoate--beta-alanine ligase (AMP-forming) (EC 6.3.2.1). Genes: panC (GGR23_000736, A0A7W6NIP6)
  (R)-pantoate + beta-alanine + ATP = (R)-pantothenate + AMP + diphosphate + H(+) [RHEA:10912]
